# Cytoskeleton organisation > microfilament network > actin polymerisation > Arp2/3 actin polymerization initiation complex > component ArpC1

Organism: Selaginella moellendorffii
Source: MapMan bin assignment (PLAZA 5.0)

Genes assigned to this bin (1):
- SMO364G0091

Identifier: 20.2.2.1.3
Parent bin: Cytoskeleton organisation > microfilament network > actin polymerisation > Arp2/3 actin polymerization initiation complex
